# thyroid hormone biosynthetic pathway

Organism: Sus scrofa
Source: Rat Genome Database Pathway Ontology annotations
Evidence codes: ISO sequence orthology

The major thyroid hormones thyroxine (T4) or tetraidothyronine and triiodothyronine (T3) are the major thyroid hormones produced via processing of thyroglobulin precursor. T3 is the active hormone and is derived from T4 by the action of deiodinases.

Genes annotated directly: ISO from SMPDB (10):
CYBA, NOX4, SLC26A4, DUOX1, TPO, DUOX2, NOX3, SLC5A5, CYBB, TG

Identifier: PW:0002521
Parent terms: part of thyroglobulin processing pathway
